Phospholipid metabolism in Candidatus Termititenax persephonae

Class: Lipid metabolism. Proteins placed by automatic annotation (unreviewed entries).

Member: acyl phosphate:glycerol-3-phosphate acyltransferase (EC 2.3.1.275). Genes: plsY (NO2_1278, A0A388THX3)
  an acyl phosphate + sn-glycerol 3-phosphate = a 1-acyl-sn-glycero-3-phosphate + phosphate [RHEA:34075]
Member: phosphate acyltransferase (EC 2.3.1.274). Genes: plsX (NO2_0278, A0A388TF01)
  a fatty acyl-[ACP] + phosphate = an acyl phosphate + holo-[ACP] [RHEA:42292]
